# Peroxisome - Xenopus laevis (African clawed frog)
KEGG pathway xla04146
Organism: Xenopus laevis (African clawed frog) (Eukaryotes > Animals > Amphibians > Anura)
Projected from a reference pathway through KEGG orthologs, so not all of it need apply to this organism.
Class: Cellular Processes > Transport and catabolism

Peroxisomes are essential organelles that play a key role in redox signalling and lipid homeostasis. They contribute to many crucial metabolic processes such as fatty acid oxidation, biosynthesis of ether lipids and free radical detoxification. The biogenesis of peroxisomes starts with the early peroxins PEX3, PEX16 and PEX19 and proceeds via several steps. The import of membrane proteins into peroxisomes needs PEX19 for recognition, targeting and insertion via docking at PEX3. Matrix proteins in the cytosol are recognized by peroxisomal targeting signals (PTS) and transported to the docking complex at the peroxisomal membrane. Peroxisomes' deficiencies lead to severe and often fatal inherited peroxisomal disorders (PD). PDs are usually classified in two groups. The first group is disorders of peroxisome biogenesis which include Zellweger syndrome, and the second group is single peroxisomal enzyme deficiencies.

Interactions and regulation (reference wiring, genes placed by orthology):
  Key: -> activation, -| inhibition, => induced expression, =| repressed expression, --- binding, -+- dissociation, ..> indirect effect, -/- lost interaction, ... state change.
  pex1.S/pex1.L is linked to pex6.S (relation type not given)
  pex6.S is linked to pex26.L (relation type not given)
  pex13.L is linked to pex14.L/pex14.S (relation type not given)
  pex5.S/pex5l.L/pex5l.S is linked to pex14.L/pex14.S (relation type not given)

Genes:
  eci3.L (100036886): enoyl-CoA delta isomerase 2 isoform X1 [K13239; EC 5.3.3.8]
  hao1.L (100101335): hydroxyacid oxidase 1 [K11517; EC 1.1.3.15]
  cat.3.L (100125664): uncharacterized protein LOC100125664 [K03781; EC 1.11.1.6]
  acnat1.L (100137716): uncharacterized protein LOC100137716 [K00659; EC 2.3.1.65, 3.1.2.27, 3.1.2.2]
  gnpat.S (100158402): dihydroxyacetone phosphate acyltransferase isoform X1 [K00649; EC 2.3.1.42]
  acsl4.S (100174803): acyl-CoA synthetase long-chain family member 4 S homeolog [K01897; EC 6.2.1.3]
  sod1.S (100381040): superoxide dismutase 1 S homeolog [K04565; EC 1.15.1.1]
  amacr.L (100381171): alpha-methylacyl-CoA racemase L homeolog [K01796; EC 5.1.99.4]
  acsl5.L (108696002): long-chain-fatty-acid--CoA ligase 5 isoform X1 [K01897; EC 6.2.1.3]
  pex14.L (108696358): peroxisomal membrane protein PEX14 [K13343]
  pex10.L (108696540): peroxisome biogenesis factor 10 [K13346; EC 2.3.2.27]
  pex5.S (108697333): peroxisomal targeting signal 1 receptor isoform X1 [K13342]
  pex14.S (108697519): peroxisomal membrane protein PEX14 [K13343]
  pex10.S (108697631): peroxisome biogenesis factor 10 isoform X1 [K13346; EC 2.3.2.27]
  acox3.L (108697971): peroxisomal acyl-coenzyme A oxidase 3 [K00232; EC 1.3.3.6]
  acsl4.L (108698397): long-chain-fatty-acid--CoA ligase 4 isoform X1 [K01897; EC 6.2.1.3]
  crat.L (108698557): carnitine O-acetyltransferase [K00624; EC 2.3.1.7]
  abcd4.L (108698669): lysosomal cobalamin transporter ABCD4 isoform X1 [K05678; EC 7.6.2.8]
  108700390: dihydroxyacetone phosphate acyltransferase [K00649; EC 2.3.1.42]
  pxmp4.L (108701086): peroxisomal membrane protein 4 [K13350]
  XB5760632.L (108701271): peroxisomal N(1)-acetyl-spermine/spermidine oxidase [K00308; EC 1.5.3.13]
  acot8.S (108702736): acyl-coenzyme A thioesterase 8 [K11992; EC 3.1.2.27]
  agps.S (108703003): alkyldihydroxyacetonephosphate synthase, peroxisomal [K00803; EC 2.5.1.26]
  ehhadh.S (108703045): peroxisomal bifunctional enzyme [K07514; EC 4.2.1.17, 1.1.1.35, 5.3.3.8]
  idh1.S (108703071): isocitrate dehydrogenase [NADP] cytoplasmic [K00031; EC 1.1.1.42]
  crata.L (108704695): carnitine O-acetyltransferase isoform X1 [K00624; EC 2.3.1.7]
  abcd1.L (108705394): ATP-binding cassette sub-family D member 1 [K05675; EC 7.6.2.4]
  mpv17l2.S (108706882): protein Mpv17 [K13348]
  nudt12.S (108707222): NAD-capped RNA hydrolase NUDT12 isoform X1 [K03426; EC 3.6.1.22]
  baat.S (108707337): acyl-coenzyme A amino acid N-acyltransferase 1 isoform X1 [K00659; EC 2.3.1.65, 3.1.2.27, 3.1.2.2]
  sod1.L (108707883): superoxide dismutase [Cu-Zn] B [K04565; EC 1.15.1.1]
  nos2.L (108708038): nitric oxide synthase, inducible [K13241; EC 1.14.13.39]
  nos2.S (108708888): nitric oxide synthase, inducible [K13241; EC 1.14.13.39]
  pex12.S (108709617): peroxisome assembly protein 12 [K13345]
  acsl6.L (108710919): long-chain-fatty-acid--CoA ligase 6 isoform X3 [K01897; EC 6.2.1.3]
  abcd2.L (108711173): ATP-binding cassette sub-family D member 2 [K05676; EC 7.6.2.4]
  phyh.L (108711219): phytanoyl-CoA dioxygenase, peroxisomal [K00477; EC 1.14.11.18]
  108711336: very long-chain acyl-CoA synthetase [K08746; EC 6.2.1.-, 6.2.1.3]
  idh2.L (108711446): isocitrate dehydrogenase [NADP], mitochondrial [K00031; EC 1.1.1.42]
  pex11a.L (108711457): peroxisomal membrane protein 11A isoform X1 [K13351]
  slc27a2.S (108712893): very long-chain acyl-CoA synthetase [K08746; EC 6.2.1.-, 6.2.1.3]
  pex11g.L (108712916): peroxisomal membrane protein 11C isoform X1 [K13353]
  abcd2.S (108713083): ATP-binding cassette sub-family D member 2 [K05676; EC 7.6.2.4]
  LOC100494804.L (108713455): catalase [K03781; EC 1.11.1.6]
  nudt7.L (108714042): peroxisomal coenzyme A diphosphatase NUDT7 [K17879; EC 3.6.1.77]
  prdx5.S (108715153): peroxiredoxin-5, mitochondrial [K11187; EC 1.11.1.24]
  cat.2.S (108715227): catalase [K03781; EC 1.11.1.6]
  cat.3.S (108715253): catalase [K03781; EC 1.11.1.6]
  mlycd.S (108715437): malonyl-CoA decarboxylase, mitochondrial [K01578; EC 4.1.1.9]
  mvk.L (108715630): mevalonate kinase [K00869; EC 2.7.1.36]
  xdh.L (108716095): xanthine dehydrogenase/oxidase isoform X1 [K00106; EC 1.17.1.4, 1.17.3.2]
  hmgcll1.L (108716181): hydroxymethylglutaryl-CoA lyase, mitochondrial [K01640; EC 4.1.3.4]
  pex5l.L (108716203): PEX5-related protein isoform X1 [K13342]
  pex13.L (108716596): peroxisomal membrane protein PEX13 [K13344]
  108716665: superoxide dismutase [Mn], mitochondrial [K04564; EC 1.15.1.1]
  ddo.L (108716830): D-aspartate oxidase isoform X1 [K00272; EC 1.4.3.1]
  acsl3.L (108717083): long-chain-fatty-acid--CoA ligase 3 isoform X1 [K01897; EC 6.2.1.3]
  xdh.S (108717383): xanthine dehydrogenase/oxidase-like [K00106; EC 1.17.1.4, 1.17.3.2]
  pex5l.S (108717451): PEX5-related protein isoform X4 [K13342]
  pex6.S (108717631): peroxisome assembly factor 2 [K13339; EC 3.6.4.-]
  acsl3.S (108718152): long-chain-fatty-acid--CoA ligase 3 [K01897; EC 6.2.1.3]
  agxt.S (108718166): serine--pyruvate aminotransferase isoform X1 [K00830; EC 2.6.1.44, 2.6.1.45, 2.6.1.51]
  pex2.L (108719303): peroxisome biogenesis factor 2 [K06664; EC 2.3.2.27, 2.3.2.36]
  pex1.S (108719672): LOW QUALITY PROTEIN: peroxisome biogenesis factor 1-like [K13338; EC 3.6.4.-]
  crot.S (108719881): peroxisomal carnitine O-octanoyltransferase [K05940; EC 2.3.1.137]
  121393106: acyl-coenzyme A amino acid N-acyltransferase 1-like [K00659; EC 2.3.1.65, 3.1.2.27, 3.1.2.2]
  far1.L (379278): fatty acyl-CoA reductase 1 [K13356; EC 1.2.1.84]
  acsl1.L (379352): acyl-CoA synthetase long chain family member 1 protein L homeolog [K01897; EC 6.2.1.3]
  pex11b.S (379716): peroxisomal biogenesis factor 11 beta S homeolog [K13352]
  gstk1.L (379895): glutathione S-transferase kappa 1 L homeolog [K13299; EC 2.5.1.18]
  idh2.S (380013): isocitrate dehydrogenase 2 (NADP+), mitochondrial S homeolog [K00031; EC 1.1.1.42]
  acsl1.S (380135): acyl-CoA synthetase long chain family member 1 protein S homeolog [K01897; EC 6.2.1.3]
  cat.2.L (380236): catalase, gene 2 L homeolog [K03781; EC 1.11.1.6]
  acaa1.L (380296): 3-ketoacyl-CoA thiolase, peroxisomal [K07513; EC 2.3.1.16]
  agxt.L (398137): alanine-glyoxylate aminotransferase [K00830; EC 2.6.1.44, 2.6.1.45, 2.6.1.51]
  slc25a17.L (398157): solute carrier family 25 (mitochondrial carrier, peroxisomal membrane protein, 34kDa), member 17 L homeolog [K13354]
  slc27a2.L (398483): very long-chain acyl-CoA synthetase [K08746; EC 6.2.1.-, 6.2.1.3]
  hao2.L (398510): uncharacterized protein LOC398510 [K11517; EC 1.1.3.15]
  far1.S (399063): uncharacterized protein LOC399063 [K13356; EC 1.2.1.84]
  acox1.S (403357): peroxisomal acyl-coenzyme A oxidase 1 [K00232; EC 1.3.3.6]
  acox2.L (414480): acyl-CoA oxidase 2, branched chain L homeolog [K10214; EC 1.17.99.3]
  abcd3.S (432040): ATP binding cassette subfamily D member 3 S homeolog [K05677; EC 7.6.2.4]
  hmgcl.S (432233): 3-hydroxy-3-methylglutaryl-CoA lyase S homeolog [K01640; EC 4.1.3.4]
  prdx1.L (432262): uncharacterized protein LOC432262 [K13279; EC 1.11.1.24]
  pex16.S (432288): peroxisomal membrane protein PEX16 [K13335]
  decr2.L (443792): 2,4-dienoyl-CoA reductase 2 L homeolog [K13237; EC 1.3.1.124]
  pex1.L (443867): peroxisomal biogenesis factor 1 L homeolog [K13338; EC 3.6.4.-]
  prdx1.S (443911): peroxiredoxin 1 S homeolog [K13279; EC 1.11.1.24]
  crat.S (443922): carnitine O-acetyltransferase b L homeolog [K00624; EC 2.3.1.7]
  prdx5.L (444006): peroxiredoxin 5 L homeolog precursor [K11187; EC 1.11.1.24]
  pex3.L (444067): peroxisomal biogenesis factor 3 L homeolog [K13336]
  sod2.S (444203): superoxide dismutase 2 S homeolog [K04564; EC 1.15.1.1]
  hsd17b4.L (444492): hydroxysteroid (17-beta) dehydrogenase 4 L homeolog [K12405; EC 1.1.1.-, 4.2.1.107, 4.2.1.119]
  hao2.S (444538): hydroxyacid oxidase 2 (long chain) S homeolog [K11517; EC 1.1.3.15]
  gnpat.L (444573): MGC84007 protein [K00649; EC 2.3.1.42]
  ech1.L (444770): enoyl-CoA hydratase 1, peroxisomal L homeolog [K12663; EC 5.3.3.21]
  dhrs4.L (444771): dehydrogenase/reductase SDR family member 4 [K11147; EC 1.1.-.-]
  phyh.S (446332): phytanoyl-CoA 2-hydroxylase S homeolog [K00477; EC 1.14.11.18]
  pex12.L (446346): peroxisomal biogenesis factor 12 L homeolog [K13345]
  mpv17l2.L (446355): MPV17 mitochondrial membrane protein-like 2 L homeolog [K13348]
  agps.L (446408): alkyldihydroxyacetonephosphate synthase, peroxisomal [K00803; EC 2.5.1.26]
  pex26.L (446477): peroxisomal biogenesis factor 26 L homeolog [K13340]
  hacl1.L (446657): 2-hydroxyacyl-CoA lyase 1 L homeolog [K12261; EC 4.1.2.63]
  pecr.S (446674): peroxisomal trans-2-enoyl-CoA reductase [K07753; EC 1.3.1.38]
  nudt13.L (446751): nudix hydrolase 13 L homeolog [K03426; EC 3.6.1.22]
  mpv17.L (446961): protein Mpv17 isoform X1 [K13348]
  ephx2.L (447032): epoxide hydrolase 2, cytoplasmic L homeolog [K08726; EC 3.3.2.10, 3.1.3.76]
  mpv17l.S (447298): mpv17-like protein [K13349]
  pex11b.L (447790): peroxisomal biogenesis factor 11 beta L homeolog [K13352]
  idh1.L (494713): isocitrate dehydrogenase 1 [K00031; EC 1.1.1.42]
  scp2.L (494715): sterol carrier protein 2 L homeolog [K08764; EC 2.3.1.176]
  slc25a17.S (495171): solute carrier family 25 (mitochondrial carrier, peroxisomal membrane protein, 34kDa), member 17 S homeolog [K13354]
  nudt12.L (495198): nudix hydrolase 12 L homeolog [K03426; EC 3.6.1.22]
  abcd1.S (495468): ATP-binding cassette sub-family D member 1 [K05675; EC 7.6.2.4]
  paox.L (495472): polyamine oxidase (exo-N4-amino) L homeolog [K00308; EC 1.5.3.13]
  cat.L (495840): catalase, gene 1 L homeolog [K03781; EC 1.11.1.6]
  nudt19.L (495980): nucleoside diphosphate-linked moiety X motif 19 [K13355; EC 3.6.1.77]
  pxmp2.L (496023): peroxisomal membrane protein 2 L homeolog [K13347]
  pex19.S (496096): uncharacterized protein LOC496096 [K13337]
  pex19.L (733180): peroxisomal biogenesis factor 19 L homeolog [K13337]
  gstk1.S (734753): uncharacterized protein LOC734753 [K13299; EC 2.5.1.18]
  pmvk.L (734816): uncharacterized protein LOC734816 [K13273; EC 2.7.4.2]
  eci2.L (734873): enoyl-CoA delta isomerase 2 L homeolog [K13239; EC 5.3.3.8]
  pex11g.S (735081): peroxisomal biogenesis factor 11 gamma S homeolog [K13353]
  dao.L (735104): D-amino-acid oxidase L homeolog [K00273; EC 1.4.3.3]
  pipox.L (735186): pipecolic acid oxidase L homeolog [K00306; EC 1.5.3.1, 1.5.3.7]
  acox1.L (735228): acyl-CoA oxidase 1, palmitoyl L homeolog [K00232; EC 1.3.3.6]

Related pathways:
  Fatty acid degradation; Primary bile acid biosynthesis; Purine metabolism; Glycerophospholipid metabolism; Ether lipid metabolism; Retinol metabolism; Terpenoid backbone biosynthesis; PPAR signaling pathway

References:
  Wanders RJ and Waterham HR. Peroxisomal disorders: the single peroxisomal enzyme deficiencies. Biochim Biophys Acta 1763:1707-20 (2006) doi:10.1016/j.bbamcr.2006.08.010
  Steinberg SJ et al. Peroxisome biogenesis disorders. Biochim Biophys Acta 1763:1733-48 (2006) doi:10.1016/j.bbamcr.2006.09.010
  Rottensteiner H and Theodoulou FL. The ins and outs of peroxisomes: co-ordination of membrane transport and peroxisomal metabolism. Biochim Biophys Acta 1763:1527-40 (2006) doi:10.1016/j.bbamcr.2006.08.012
  Iida R et al. Human Mpv17-like protein is localized in peroxisomes and regulates expression of antioxidant enzymes. Biochem Biophys Res Commun 344:948-54 (2006) doi:10.1016/j.bbrc.2006.04.008
